Pathway: Xylene degradation - Marinomonas arctica
KEGG pathway mard00622
Organism: Marinomonas arctica (Prokaryotes > Bacteria > other Gammaproteobacteria > Marinomonas)
Derived from the reference map by orthology, which does not show that the pathway is active here.
Class: Metabolism > Xenobiotics biodegradation and metabolism

Reactions
  p-Tolualdehyde => Toluate. p-Tolualdehyde + NADP+ + H2O <=> Toluate + NADPH + H+ (R05289, EC 1.2.1.28). Catalysed by benzaldehyde dehydrogenase (NAD): IBG28_02215.
  2-Methylbenzaldehyde => o-Toluate. 2-Methylbenzaldehyde + NADP+ + H2O <=> o-Toluate + NADPH + H+ (R05663, EC 1.2.1.28). Catalysed by benzaldehyde dehydrogenase (NAD): IBG28_02215.
  3-Methylbenzaldehyde => m-Methylbenzoate. 3-Methylbenzaldehyde + NADP+ + H2O <=> m-Methylbenzoate + NADPH + H+ (R05664, EC 1.2.1.28). Catalysed by benzaldehyde dehydrogenase (NAD): IBG28_02215.
  2,3-Dihydroxy-p-cumate => 2-Hydroxy-3-carboxy-6-oxo-7-methylocta-2,4-dienoate. 2,3-Dihydroxy-p-cumate + Oxygen <=> 2-Hydroxy-3-carboxy-6-oxo-7-methylocta-2,4-dienoate (R05248, EC 1.13.11.-). Catalysed by 2,3-dihydroxy-p-cumate/2,3-dihydroxybenzoate 3,4-dioxygenase: IBG28_06015.
  2-Hydroxy-5-methyl-cis,cis-muconate <=> 2-Oxo-5-methyl-cis-muconate (R05389, EC 5.3.2.6). Catalysed by 4-oxalocrotonate tautomerase: IBG28_12140.
